One subsystem of EMBL GEMs Herbiconiux solani NBRC 106740, a genome-scale metabolic model of Herbiconiux solani NBRC 106740: 7 reactions and 6 genes.
The model file names no subsystems; reactions are grouped by the subsystem or pathway that their identifiers have in BiGG, VMH, KEGG or MetaCyc, so a group may be only a fragment of its pathway.

1. Acetylornithine deacetylase, EC 3.5.1.14, 3.5.1.16
   N2-Acetyl-L-ornithine + H2O => Acetate + L Ornithine  (cytosol)
   Genes: WP_084361660.1

2. Ornithine transaminase, EC 2.6.1.13
   2-Oxoglutarate + L Ornithine => L-Glutamate + L-Glutamate 5-semialdehyde  (cytosol)
   Genes: WP_084361437.1

3. Arginase, EC 3.5.3.1
   L-Arginine + H2O => Urea + L Ornithine  (cytosol)
   Genes: WP_066040169.1

4. Phosphoribosyl AMP cyclohydrolase, EC 3.5.4.19
   H+ + H2O + 1-(5-Phosphoribosyl)-AMP => 1-(5-Phosphoribosyl)-5-[(5-phosphoribosylamino)methylideneamino]imidazole-4-carboxamide  (cytosol)
   Genes: WP_066038750.1

5. 2 keto 4 methylthiobutyrate transamination
   L-Aspartate + 2-keto-4-methylthiobutyrate => L-Methionine + Oxaloacetate  (cytosol)
   Genes: WP_066038860.1

6. L methionine S oxide reductase  H2O2
   Hydrogen peroxide + L-Methionine => H2O + L Methionine S oxide  (cytosol)
   Genes: WP_066042768.1

7. L methionine S oxide reductase  trdrd, EC 1.8.4.13, 1.8.4.14
   Reduced thioredoxin + L Methionine S oxide => H2O + L-Methionine + Oxidized thioredoxin  (cytosol)
   Genes: WP_066042768.1

Genes: WP_084361660.1, WP_066040169.1, WP_066042768.1, WP_084361437.1, WP_066038750.1, WP_066038860.1

Subsystem: Amino acids and related molecules